Organism: Syntrophomonas zehnderi OL-4. Proteins placed by automatic annotation (unreviewed entries).

Sub-pathway: IMP from hypoxanthine
Step 1 of 1: hypoxanthine phosphoribosyltransferase (EC 2.4.2.8). Genes: 2392 (A0A0E4GBT5)
  GMP + diphosphate = guanine + 5-phospho-alpha-D-ribose 1-diphosphate [RHEA:25424]
  IMP + diphosphate = hypoxanthine + 5-phospho-alpha-D-ribose 1-diphosphate [RHEA:17973]

Pathway: IMP biosynthesis via salvage pathway (purine metabolism) in Syntrophomonas zehnderi OL-4.
